Carbohydrate-active enzymes of one genome, by CAZy family (JGI protein ids).
Glycoside Hydrolases (GH) in 125 proteins; GlycosylTransferases (GT) in 114 proteins; Polysaccharide Lyases (PL) in 9 proteins; Carbohydrate Esterases (CE) in 19 proteins; Auxiliary Activitys (AA) in 24 proteins; Carbohydrate-Binding Modules (CBM) in 13 proteins

GH1
  384019
  406161
GH2
  355598
GH3
  374082
  388007
  414547
  347926
  396270
  434358
  415392
  386332
  444921
GH5
  392525
  380674
  393501
  252624
  406102
  350640
  390655
  340020
  402720
  337377
  380744
GH9
  398855
GH10
  138230
  444816
GH12
  413739
GH13
  386960
  345188
  401961
  283853
  366395
  419290
  382340
  382266
GH13+GH133
  373654
GH13+GT5
  417017
  438413
  438766
  433914
GH15
  398792
  377665
GH16
  416933
  408440
  341055
  397048
  427811
  207279
  414474
  385504
  381253
  443256
  399948
  409924
  394721
  373102
  390166
  249526
  372641
  384809
  389701
GH17
  381738
  437597
GH18
  397582
  176674
  375478
GH20
  442015
GH23
  407034
GH27
  402906
GH28
  409308
  390403
  415691
  390687
  363288
  442047
  436488
GH29
  411401
GH31
  415810
  374696
  374010
GH32
  393485
  396676
GH35
  401897
GH37
  374785
  399356
  423570
GH38
  393514
GH43
  359050
GH45
  444716
GH47
  385758
  201414
  218624
  444229
GH51
  438458
  412329
GH63
  328187
GH71
  407146
  398463
  440897
  442687
  409054
  421185
GH72+CBM43
  400980
GH78
  416604
GH79
  74303
  393077
  432182
  389626
GH92
  412274
GH105
  391714
GH115
  383043
GH125
  384912
GH128
  338184
  325721
  413219
  388511
  381751
GH152
  408616
GH195
  412339
GHnc
  403506
  395168
GT1
  344232
  374148
  397194
  401178
  345171
  424087
  398395
GT2
  359621
  406324
  349165
  410394
  376138
  47903
  337811
  405747
  336200
  380489
GT3
  383427
GT4
  153570
  380270
  406806
  398826
  389910
GT8
  411740
  377873
  376820
  386450
GT13
  235173
GT15
  347598
  402903
  396122
  400714
  425080
  342431
GT17
  336930
GT20
  379017
  162858
  395605
GT21
  344630
GT22
  338990
  401038
  358314
GT24
  440654
GT31
  332566
  438946
  335088
  388302
GT32
  337056
  442758
  391725
  380602
GT33
  381314
GT35
  395745
GT39
  338161
  381482
  405188
GT48
  85881
  366119
GT49
  57862
GT50
  74246
GT57
  400065
  336039
GT58
  88472
GT59
  151965
GT66
  403091
GT69
  438893
  241137
  413723
  412840
  417014
  14478
GT71
  391128
  352356
  380817
  336254
GT76
  273677
GT90
  370762
  274370
  68579
  184654
  381959
  412029
  405264
  168274
  398543
  417917
  393546
  389314
  414117
  379509
  232076
  379748
  444581
  234134
  384651
  329960
GT139
  386906
GTnc
  386122
  336926
  234599
  402171
  419411
  392320
  412454
  362327
  374397
  391574
  433966
  383881
  374703
PL1
  434275
PL4
  338488
  439119
PL14
  443767
  250561
  386525
PL26
  415569
PL35
  374705
PL42
  440300
CE4
  354198
  343384
  412030
  417383
  88798
  392090
  417453
  145784
  425960
  396386
  443493
  170772
CE8
  412598
  419443
  406022
  419429
CE9
  399245
CE12
  58119
CE16
  383333
AA1
  438052
  365329
  405294
  414662
  411693
  366243
AA2
  394079
  356134
AA3
  369258
  373156
  399921
  389968
  428283
AA5
  357602
  196415
  400826
  407985
AA6
  353067
  381899
AA11
  393700
AA14
  280039
  417621
AA16
  381345
  440884
CBM13
  414933
  414934
  366969
CBM18+GH16
  390829
CBM21
  332358
  39914
CBM48
  231784
  412682
CBM48+GH13
  384842
  61198
CBM50
  370495
CBM50+CBM50
  392761

Name of this entry: Mrakia frigida ATCC 22029 v1.0 (Mrafri1).